GMP biosynthesis in Actinobacillus porcitonsillarum

Class: Purine metabolism. Proteins placed by automatic annotation (unreviewed entries).

Sub-pathway: GMP from XMP (L-Gln route)
Step 1 of 1: GMP synthase (glutamine-hydrolyzing) (EC 6.3.5.2). Genes: guaA (DDU33_08795, A0A2U8FKL5)
  XMP + L-glutamine + ATP + H2O = GMP + L-glutamate + AMP + diphosphate + 2 H(+) [RHEA:11680]
